Molybdopterin biosynthesis in Marchantia polymorpha subsp. ruderalis

Class: Cofactor biosynthesis. Proteins placed by automatic annotation (unreviewed entries).

Member: molybdopterin synthase (EC 2.8.1.12). Genes: AXG93_4620s1420 (A0A176VWY4)
  2 [molybdopterin-synthase sulfur-carrier protein]-C-terminal-Gly-aminoethanethioate + cyclic pyranopterin phosphate + H2O = molybdopterin + 2 [molybdopterin-synthase sulfur-carrier protein]-C-terminal Gly-Gly + 2 H(+) [RHEA:26333]
Member: molybdopterin molybdotransferase (EC 2.10.1.1); molybdopterin adenylyltransferase (EC 2.7.7.75). Genes: AXG93_4295s1190 (A0A176WB58)
  adenylyl-molybdopterin + molybdate = Mo-molybdopterin + AMP + H(+) [RHEA:35047]
  molybdopterin + ATP + H(+) = adenylyl-molybdopterin + diphosphate [RHEA:31331]
Member: cyclic pyranopterin monophosphate synthase (EC 4.6.1.17). Genes: AXG93_333s1170 (A0A176VUH1)
  (8S)-3',8-cyclo-7,8-dihydroguanosine 5'-triphosphate = cyclic pyranopterin phosphate + diphosphate [RHEA:49580]
Member: cyclic pyranopterin monophosphate synthase (EC 4.6.1.17); GTP 3',8-cyclase (EC 4.1.99.22). Genes: AXG93_1467s1170 (A0A176WM64)
  (8S)-3',8-cyclo-7,8-dihydroguanosine 5'-triphosphate = cyclic pyranopterin phosphate + diphosphate [RHEA:49580]
  GTP + AH2 + S-adenosyl-L-methionine = (8S)-3',8-cyclo-7,8-dihydroguanosine 5'-triphosphate + 5'-deoxyadenosine + L-methionine + A + H(+) [RHEA:49576]
Other members. Genes: AXG93_4542s1300 (A0A176W0M6)
